AGORA2 Clostridium methoxybenzovorans SR3: Pyrimidine catabolism
Organism: Clostridium methoxybenzovorans SR3
21 reactions and 26 genes.

1. Cytosine Deaminase, EC 3.5.4.1
   cytosine + H2O + H+ → Ammonium + uracil  (cytosol)
   Genes: g.209093.CDS.150 or g.209093.CDS.5536
   Rhea 20608; KEGG R00974; MetaNetX MNXR96927

2. Pyrimidine-Nucleoside Phosphorylase (Uracil), EC 2.4.2.2, 2.4.2.3
   phosphate + Uridine ⇌ alpha-D-Ribose 1-phosphate + uracil  (cytosol)
   Genes: g.209093.CDS.4623 or (g.209093.CDS.2382 or g.209093.CDS.6862 or g.209093.CDS.6691 or g.209093.CDS.6525)
   Rhea 24391; KEGG R01876; MetaNetX MNXR103377

3. pyrimidine-nucleoside phosphorylase (cytosine), EC 2.4.2.2
   cytosine + alpha-D-Ribose 1-phosphate → Cytidine + phosphate  (cytosol)
   Genes: g.209093.CDS.4623

4. Cytidine Deaminase, EC 3.5.4.5
   Cytidine + H2O + H+ → Ammonium + Uridine  (cytosol)
   Genes: (g.209093.CDS.4079 or g.209093.CDS.2864 or g.209093.CDS.2281) or g.209093.CDS.1417
   Rhea 16072; KEGG R01878; MetaNetX MNXR97039

5. dCMP deaminase irreversible
   dCMP + H2O + H+ → dUMP + Ammonium  (cytosol)
   Genes: g.209093.CDS.160

6. 5-Nucleotidase (dUMP), EC 3.1.3.5, 3.1.3.89
   dUMP + H2O → Deoxyuridine + phosphate  (cytosol)
   Genes: g.209093.CDS.1031
   Rhea 29358; KEGG R02102; MetaNetX MNXR102028

7. dCTP aminohydrolase (dUMP-forming)
   dCTP + 2 H2O → dUMP + Ammonium + Diphosphate  (cytosol)
   Genes: g.209093.CDS.4079 or g.209093.CDS.2864 or g.209093.CDS.2281
   MetaNetX MNXR93919

8. Dihydropyrimidinase (5, 6-Dihydrouracil), EC 3.5.2.2
   5,6-dihydrouracil + H2O → N-carbamoyl-beta-alaninate + H+  (cytosol)
   Genes: (g.209093.CDS.5083 or g.209093.CDS.1155 or g.209093.CDS.4488) or (g.209093.CDS.1535 or g.209093.CDS.1533 or g.209093.CDS.4879 or g.209093.CDS.1747)
   Rhea 16124; KEGG R02269; MetaNetX MNXR97432

9. B-Ureidopropionase, EC 3.5.1.6
   N-carbamoyl-beta-alaninate + H2O + 2 H+ → beta-alanine + CO2 + Ammonium  (cytosol)
   Genes: g.209093.CDS.3316
   KEGG R00905; MetaNetX MNXR96347

10. DUTP Diphosphatase, EC 3.6.1.-, 3.6.1.23, 3.6.1.9
   dUTP + H2O → dUMP + H+ + Diphosphate  (cytosol)
   Genes: g.209093.CDS.2387 or g.209093.CDS.1577
   Rhea 10251; KEGG R02100; MetaNetX MNXR97822

11. 5-Methylcytosine aminohydrolase, EC 3.5.4.1
   5-Methylcytosine + H2O + H+ → Ammonium + Thymine  (cytosol)
   Genes: g.209093.CDS.150 or g.209093.CDS.5536
   MetaNetX MNXR83288

12. 5, 6-Dihydrothymine:NAD+ Oxidoreductase, EC 1.3.1.1
   H+ + NADH + Thymine → 5,6-dihydrothymine + NAD+  (cytosol)
   Genes: g.209093.CDS.5339
   KEGG R01414; MetaNetX MNXR105323

13. Dihydropyrimidinase (Dihydrothymine), EC 3.5.2.2
   5,6-dihydrothymine + H2O → 3-Ureidoisobutyrate + H+  (cytosol)
   Genes: (g.209093.CDS.4488 or g.209093.CDS.1155 or g.209093.CDS.5083) or (g.209093.CDS.1747 or g.209093.CDS.4879 or g.209093.CDS.1533 or g.209093.CDS.1535)
   MetaNetX MNXR97433

14. Beta-Ureidopropionase (D-3-Amino-Isobutanoate Forming)
   3-Ureidoisobutyrate + H2O + 2 H+ → D-3-Amino-isobutanoate + CO2 + Ammonium  (cytosol)
   Genes: g.209093.CDS.3316
   MetaNetX MNXR96346

15. 5-Nucleotidase (dCMP), EC 3.1.3.5, 3.1.3.89
   dCMP + H2O → Deoxycytidine + phosphate  (cytosol)
   Genes: g.209093.CDS.1031
   Rhea 29366; KEGG R01664; MetaNetX MNXR102033

16. Deoxycytidine Deaminase, EC 3.5.4.5
   Deoxycytidine + H2O + H+ → Deoxyuridine + Ammonium  (cytosol)
   Genes: (g.209093.CDS.2864 or g.209093.CDS.4079 or g.209093.CDS.2281) or g.209093.CDS.1417
   Rhea 13436; KEGG R02485; MetaNetX MNXR97207

17. 5-Nucleotidase (CMP), EC 3.1.3.5, 3.1.3.91
   CMP + H2O → Cytidine + phosphate  (cytosol)
   Genes: g.209093.CDS.1031
   Rhea 29370; KEGG R00511; MetaNetX MNXR102034

18. 5-Nucleotidase (dTMP), EC 3.1.3.35, 3.1.3.5, 3.1.3.89
   dTMP + H2O → phosphate + Thymidine  (cytosol)
   Genes: g.209093.CDS.1031
   Rhea 11083; KEGG R01569; MetaNetX MNXR102035

19. P1,P4-Bis(5-nucleosyl)-tetraphosphate nucleotidohydrolase, EC 3.6.1.17
   H2O + P1,P4-Bis(5-uridyl) tetraphosphate; UppppU ⇌ 2 H+ + UMP + UTP  (cytosol)
   Genes: g.209093.CDS.6043 or g.209093.CDS.6767
   MetaNetX MNXR73713

20. 5-Nucleotidase (UMP), EC 3.1.3.5
   H2O + UMP → phosphate + Uridine  (cytosol)
   Genes: g.209093.CDS.1031
   Rhea 29362; KEGG R00963; MetaNetX MNXR102032

21. 5, 6-Dihydrouracil:NAD+ Oxidoreductase, EC 1.3.1.1
   5,6-dihydrouracil + NAD+ → H+ + NADH + uracil  (cytosol)
   Genes: g.209093.CDS.5339
   MetaNetX MNXR5810